Sphingolipid metabolism - Mucilaginibacter ginsenosidivorans
KEGG pathway mgin00600
Organism: Mucilaginibacter ginsenosidivorans (Prokaryotes > Bacteria > Bacteroidota > Mucilaginibacter)
Genes are placed on KEGG's reference pathway by orthology. The organism may not use every step.
Class: Metabolism > Lipid metabolism

Reactions:
  Dihydroceramide => N-Acylsphingosine. Dihydroceramide + 2 Ferrocytochrome b5 + Oxygen + 2 H+ <=> N-Acylsphingosine + 2 Ferricytochrome b5 + 2 H2O (R06519, EC 1.14.19.17). Catalysed by sphingolipid 4-desaturase/C4-monooxygenase: FRZ54_11735.
  Digalactosylceramide => Galactosylceramide. Digalactosylceramide + H2O <=> Galactosylceramide + D-Galactose (R04019, EC 3.2.1.22). Catalysed by alpha-galactosidase: FRZ54_05520, FRZ54_10695, FRZ54_11635, FRZ54_16265.
  Glucosylceramide => N-Acylsphingosine. Glucosylceramide + H2O <=> D-Glucose + N-Acylsphingosine (R01498, EC 3.2.1.45). Catalysed by glucosylceramidase: FRZ54_23505.
  Lactosylceramide => Glucosylceramide. Lactosylceramide + H2O <=> Glucosylceramide + D-Galactose (R03355, EC 3.2.1.23). Catalysed by beta-galactosidase: FRZ54_02905, FRZ54_10275.
  Gangliotriaosylceramide-II3 sulfate => Lactosylceramide sulfate. Gangliotriaosylceramide-II3 sulfate + H2O <=> Lactosylceramide sulfate + N-Acetyl-D-galactosamine (R12963, EC 3.2.1.52). Catalysed by hexosaminidase: FRZ54_10090, FRZ54_16460, FRZ54_18135, FRZ54_19610.
  GM4 => Galactosylceramide. Galactosylceramide + N-Acetylneuraminate <=> GM4 + H2O (R04018, EC 3.2.1.18). Catalysed by sialidase-1: FRZ54_05530.
  Globoside => alpha-D-Galactosyl-(1->4)-beta-D-galactosyl-(1->4)-beta-D-glucosyl-(1<->1)-ceramide. alpha-D-Galactosyl-(1->4)-beta-D-galactosyl-(1->4)-beta-D-glucosyl-(1<->1)-ceramide + N-Acetyl-D-galactosamine <=> Globoside + H2O (R04184, EC 3.2.1.52). Catalysed by hexosaminidase: FRZ54_10090, FRZ54_16460, FRZ54_18135, FRZ54_19610.
  alpha-D-Galactosyl-(1->4)-beta-D-galactosyl-(1->4)-beta-D-glucosyl-(1<->1)-ceramide => Lactosylceramide. alpha-D-Galactosyl-(1->4)-beta-D-galactosyl-(1->4)-beta-D-glucosyl-(1<->1)-ceramide + H2O <=> D-Galactose + Lactosylceramide (R03618, EC 3.2.1.22). Catalysed by alpha-galactosidase: FRZ54_05520, FRZ54_10695, FRZ54_11635, FRZ54_16265.
  N-Acetyl-D-galactosaminyl-(N-acetylneuraminyl)-D-galactosyl-D-glucosylceramide => GM3. N-Acetyl-D-galactosaminyl-(N-acetylneuraminyl)-D-galactosyl-D-glucosylceramide + H2O <=> GM3 + N-Acetyl-D-galactosamine (R04586, EC 3.2.1.52). Catalysed by hexosaminidase: FRZ54_10090, FRZ54_16460, FRZ54_18135, FRZ54_19610.
  GM3 => Lactosylceramide. Lactosylceramide + N-Acetylneuraminate <=> GM3 + H2O (R03491, EC 3.2.1.18). Catalysed by sialidase-1: FRZ54_05530.
  GA2 => Lactosylceramide. GA2 + H2O <=> Lactosylceramide + N-Acetyl-D-galactosamine (R03492, EC 3.2.1.52). Catalysed by hexosaminidase: FRZ54_10090, FRZ54_16460, FRZ54_18135, FRZ54_19610.
  D-Glucosylsphingosine => Sphingosine. D-Glucosylsphingosine + H2O <=> D-Glucose + Sphingosine (R13178, EC 3.2.1.45). Catalysed by glucosylceramidase: FRZ54_23505.
